7,8-dihydroneopterin triphosphate biosynthesis in Micromonospora olivasterospora

Class: Cofactor biosynthesis. Proteins placed by automatic annotation (unreviewed entries).

Sub-pathway: 7,8-dihydroneopterin triphosphate from GTP
Step 1 of 1: GTP cyclohydrolase I (EC 3.5.4.16). Genes: folE (JD77_01953, A0A562I7W7)
  GTP + H2O = 7,8-dihydroneopterin 3'-triphosphate + formate + H(+) [RHEA:17473]
